Pathway: Tryptophan metabolism - Ligilactobacillus agilis
KEGG pathway lagl00380
Organism: Ligilactobacillus agilis (Prokaryotes > Bacteria > Bacilli > Ligilactobacillus)
Projected from a reference pathway through KEGG orthologs, so not all of it need apply to this organism.
Class: Metabolism > Amino acid metabolism

[Reactions]
2-Oxoadipate => Glutaryl-CoA. 2-Oxoadipate + CoA + NAD+ <=> Glutaryl-CoA + CO2 + NADH + H+ (R01933, EC 1.2.1.-). Catalysed by dihydrolipoyl dehydrogenase: BEN83_09935.
Acetoacetyl-CoA => Acetyl-CoA. 2 Acetyl-CoA <=> CoA + Acetoacetyl-CoA (R00238, EC 2.3.1.9). Catalysed by acetyl-CoA C-acetyltransferase: BEN83_08700.
